Vesicle trafficking > Golgi-ER retrograde trafficking > vesicle tethering > COG tethering complex > component COG1
Chara braunii, MapMan bin assignment (PLAZA 5.0)

Identifier: 22.2.3.1.1
Parent bin: Vesicle trafficking > Golgi-ER retrograde trafficking > vesicle tethering > COG tethering complex

Genes assigned to this bin (2):
- CBR_g38824
- CBR_g38826
